# Glyma.U018000 targets

Organism: Glycine max
Source: PlantRegMap
Method: promoter motif matches that lie in conserved elements or pass the FunTFBS conservation filter

Targets with a functional binding site (FunTFBS) (20):
Glyma.14G061900, Glyma.03G247100, Glyma.08G063900, Glyma.05G189800, Glyma.06G186100, Glyma.15G107700, Glyma.17G074500, Glyma.06G293700, Glyma.07G269300, Glyma.11G073700, Glyma.11G125500, Glyma.01G041500, Glyma.01G090400, Glyma.05G165700, Glyma.18G224500, Glyma.20G016600, Glyma.08G355800, Glyma.11G107100, Glyma.02G113900, Glyma.13G204400

Targets with a motif in a conserved element (121):
Glyma.01G019400, Glyma.01G075300, Glyma.01G097400, Glyma.01G101900, Glyma.01G136300, Glyma.02G032900, Glyma.02G106200, Glyma.02G208600, Glyma.02G216600, Glyma.02G232400, Glyma.02G308100, Glyma.02G310100, Glyma.03G013600, Glyma.03G019300, Glyma.03G064600, Glyma.03G134300, Glyma.03G157300, Glyma.03G164300, Glyma.03G166400, Glyma.03G198900, Glyma.03G220000, Glyma.04G007200, Glyma.04G064100, Glyma.04G076000, Glyma.04G120800,
Glyma.04G256500, Glyma.05G002300, Glyma.05G003300, Glyma.05G058800, Glyma.05G168400, Glyma.05G178500, Glyma.05G226200, Glyma.06G036100, Glyma.06G077200, Glyma.06G233800, Glyma.06G249900, Glyma.07G018200, Glyma.07G018300, Glyma.07G028000, Glyma.07G078400, Glyma.07G080900, Glyma.07G091400, Glyma.07G170500, Glyma.07G193100, Glyma.07G220800, Glyma.07G233400, Glyma.08G017400, Glyma.08G022200, Glyma.08G078400, Glyma.08G156600,
Glyma.08G165800, Glyma.08G228900, Glyma.08G241500, Glyma.08G248200, Glyma.08G299600, Glyma.09G093700, Glyma.09G099700, Glyma.09G135000, Glyma.09G143500, Glyma.09G184600, Glyma.09G253800, Glyma.10G028900, Glyma.10G067900, Glyma.10G178800, Glyma.10G194500, Glyma.10G279200, Glyma.11G094800, Glyma.11G107600, Glyma.11G123900, Glyma.11G174600, Glyma.12G008500, Glyma.12G026800, Glyma.12G050100, Glyma.12G061000, Glyma.12G085300,
Glyma.12G111100, Glyma.12G154900, Glyma.12G155100, Glyma.12G195100, Glyma.13G027000, Glyma.13G029000, Glyma.13G064400, Glyma.13G108500, Glyma.13G271100, Glyma.13G286700, Glyma.14G002600, Glyma.14G039500, Glyma.14G095800, Glyma.14G121000, Glyma.14G136800, Glyma.14G183800, Glyma.15G129500, Glyma.15G186800, Glyma.15G206100, Glyma.16G008900, Glyma.16G061900, Glyma.16G146800, Glyma.16G164200, Glyma.16G215500, Glyma.17G020600,
Glyma.17G066400, Glyma.17G127900, Glyma.17G132700, Glyma.17G181900, Glyma.17G184800, Glyma.17G195000, Glyma.17G206100, Glyma.17G217200, Glyma.18G077800, Glyma.18G110700, Glyma.18G121000, Glyma.18G155500, Glyma.18G160900, Glyma.18G285700, Glyma.18G290400, Glyma.18G296500, Glyma.19G132700, Glyma.19G167500, Glyma.19G234000, Glyma.20G047300, Glyma.U024300
